A KEGG organism pathway
Organism: Mycobacterium canettii CIPT 140070017 (Prokaryotes > Bacteria > Actinomycetota > Mycobacterium)
Projected from a reference pathway through KEGG orthologs, so not all of it need apply to this organism.

Reaction sequence 1 (genes listed for only part of it)
(1) D-Glucose 1-phosphate => UDP-glucose. UTP + D-Glucose 1-phosphate <=> Diphosphate + UDP-glucose (R00289, EC 2.7.7.9). Catalysed by UTP--glucose-1-phosphate uridylyltransferase: galU (BN45_30021).
(2) UDP-glucose => Amylose. UDP-glucose + Amylose <=> UDP + Amylose (R00292, EC 2.4.1.11). Catalysed by glycogen synthase: BN45_60009.
(3) From the substrate of step 1: D-Glucose 1-phosphate => ADP-glucose. ATP + D-Glucose 1-phosphate <=> Diphosphate + ADP-glucose (R00948, EC 2.7.7.27). Catalysed by glucose-1-phosphate adenylyltransferase: glgC (BN45_30275).
(4) ADP-glucose => Amylose. Reaction R02421. No gene is listed for this step.
(5) Amylose <=> Starch (R02110, EC 2.4.1.18). Catalysed by 1,4-alpha-glucan branching enzyme: glgB (BN45_30408); 1,4-alpha-glucan branching enzyme: BN45_60008.

Reaction sequence 2 (genes listed for only part of it)
(1) D-Glucose 1-phosphate => ADP-glucose. Reaction R00948 (glgC), as in step 3 of reaction sequence 1.
(2) ADP-glucose => Amylose. Reaction R02421. No gene is listed for this step.
(3) Amylose => Starch. Reaction R02110 (glgB, BN45_60008), as in step 5 of reaction sequence 1.
(4) Starch => Maltodextrin. Starch + n H2O <=> (n+1) Maltodextrin (R11261, EC 3.2.1.68). Catalysed by isoamylase: treX (BN45_40041).
(5) Maltodextrin <=> 1-alpha-D-[(1->4)-alpha-D-Glucosyl](n-1)-alpha-D-glucopyranoside (R01824, EC 5.4.99.15). Catalysed by (1->4)-alpha-D-glucan 1-alpha-D-glucosylmutase: treY (BN45_40040).
(6) 1-alpha-D-[(1->4)-alpha-D-Glucosyl](n-1)-alpha-D-glucopyranoside => alpha,alpha-Trehalose. 1-alpha-D-[(1->4)-alpha-D-Glucosyl](n-1)-alpha-D-glucopyranoside + H2O <=> alpha,alpha-Trehalose + Maltodextrin (R11256, EC 3.2.1.141). Catalysed by maltooligosyltrehalose trehalohydrolase: treZ (BN45_40039).

Reaction sequence 3
(1) Starch => D-Glucose 1-phosphate. Starch + Orthophosphate <=> Amylose + D-Glucose 1-phosphate (R02111, EC 2.4.1.1). Catalysed by glycogen phosphorylase: glgP (BN45_30410); 4-alpha-glucanotransferase: malQ (BN45_50038).
(2) D-Glucose 1-phosphate <=> D-Glucose 6-phosphate (R08639, EC 5.4.2.2). Catalysed by phosphoglucomutase: pgm (BN45_60056).

Further reactions
- D-Glucose => D-Glucose 6-phosphate. ATP + D-Glucose <=> ADP + D-Glucose 6-phosphate (R00299, EC 2.7.1.2). Catalysed by glucokinase: BN45_10744.
- alpha,alpha-Trehalose => D-Glucose. alpha,alpha-Trehalose + H2O <=> 2 D-Glucose (R00010, EC 3.2.1.28). Catalysed by alpha,alpha-trehalase: BN45_50778.
- D-Glucose 6-phosphate <=> D-Fructose 6-phosphate (R00771, EC 5.3.1.9). Catalysed by glucose-6-phosphate isomerase: pgi (BN45_20251).
- UDP-glucose + D-Glucose 6-phosphate => alpha,alpha'-Trehalose 6-phosphate. UDP-glucose + alpha-D-Glucose 6-phosphate <=> UDP + alpha,alpha'-Trehalose 6-phosphate (R02737, EC 2.4.1.15). Catalysed by trehalose 6-phosphate synthase: otsA (BN45_70153).
- alpha,alpha'-Trehalose 6-phosphate => alpha,alpha-Trehalose. alpha,alpha'-Trehalose 6-phosphate + H2O <=> alpha,alpha-Trehalose + Orthophosphate (R02778, EC 3.1.3.12). Catalysed by trehalose 6-phosphate phosphatase: otsB (BN45_70011).
- D-Glucose 1-phosphate + ADP-glucose => alpha-Maltose 1-phosphate. ADP-glucose + D-Glucose 1-phosphate <=> ADP + alpha-Maltose 1-phosphate (R11530, EC 2.4.1.342). Catalysed by alpha-maltose-1-phosphate synthase: BN45_30274.
- alpha-Maltose 1-phosphate => Amylose. alpha-Maltose 1-phosphate + Amylose(n) <=> Orthophosphate + Amylose(n+2) (R09994, EC 2.4.99.16). Catalysed by starch synthase (maltosyl-transferring): glgE (BN45_30409).
- Cellobiose => D-Glucose. Cellobiose + H2O <=> 2 D-Glucose (R00306, EC 3.2.1.21). Catalysed by beta-glucosidase: bglS (BN45_10207).
- Cellulose => Cellodextrin. Cellulose + H2O <=> Cellulose + Cellodextrin (R11307, EC 3.2.1.4). Catalysed by endoglucanase: celA (BN45_10070).
- Cellodextrin => Cellobiose + D-Glucose. Cellodextrin + (n-2) H2O <=> (n-2) D-Glucose + Cellobiose (R02887, EC 3.2.1.21). Catalysed by beta-glucosidase: bglS.
- Cellodextrin <=> Cellobiose (R11308, EC 3.2.1.4). Catalysed by endoglucanase: celA.
- Starch <=> Dextrin + Maltose (R02112, EC 3.2.1.1). Catalysed by maltose alpha-D-glucosyltransferase / alpha-amylase: treS (BN45_10143).
- Maltose => D-Glucose. Maltose + H2O <=> 2 D-Glucose (R00028, EC 3.2.1.20). Catalysed by alpha-glucosidase: aglA (BN45_50855).
- Maltose <=> alpha,alpha-Trehalose (R01557, EC 5.4.99.16). Catalysed by maltose alpha-D-glucosyltransferase / alpha-amylase: treS.
- Maltose => D-Glucose + Amylose. Amylose + n D-Glucose <=> n Maltose (R05196, EC 2.4.1.25). Catalysed by 4-alpha-glucanotransferase: malQ.
- Maltose => alpha-Maltose 1-phosphate. ATP + Maltose <=> ADP + alpha-Maltose 1-phosphate (R09945, EC 2.7.1.175). Catalysed by maltokinase: BN45_10144.
- Maltodextrin => Maltose. Maltodextrin + H2O <=> Maltose (R11262, EC 3.2.1.1). Catalysed by maltose alpha-D-glucosyltransferase / alpha-amylase: treS.
- Sucrose => D-Glucose + D-Fructose. Sucrose + H2O <=> D-Fructose + D-Glucose (R00801, EC 3.2.1.20). Catalysed by alpha-glucosidase: aglA.
- beta-D-Glucoside => D-Glucose. beta-D-Glucoside + H2O <=> D-Glucose + ROH (R03527, EC 3.2.1.21). Catalysed by beta-glucosidase: bglS.

Name of this pathway: Starch and sucrose metabolism - Mycobacterium canettii CIPT 140070017
KEGG pathway mcz00500
Class: Metabolism > Carbohydrate metabolism

Modules complete in this genome
- Glycogen biosynthesis, glucose-1P => glycogen/starch (M00854)
